One subsystem of ecModel_batch_improved (Yeast-Species-GEMs, ec_Komagataella_pastoris_GEM), a genome-scale metabolic model of Komagataella phaffii GS115: 8 reactions and 3 genes.

1. phosphofructokinase (arm)
   ATP + D-fructose 6-phosphate → pmet_r_0886  (cytoplasm)
   Genes: PAS_chr2-1_0402 or PAS_chr1-4_0047

2. phosphofructokinase (No1)
   pmet_r_0886 + 7.7809e-07 prot_Q92448 → ADP + D-fructose 1,6-bisphosphate + H+  (cytoplasm)
   Genes: PAS_chr2-1_0402

3. phosphofructokinase (No2)
   pmet_r_0886 + 7.7809e-07 prot_C4QXA5 → ADP + D-fructose 1,6-bisphosphate + H+  (cytoplasm)
   Genes: PAS_chr1-4_0047

4. phosphofructokinase (s7p) (arm)
   ATP + sedoheptulose 7-phosphate → pmet_r_0887  (cytoplasm)
   Genes: PAS_chr2-1_0402 or PAS_chr1-4_0047

5. phosphofructokinase (s7p) (No1)
   7.7809e-07 prot_Q92448 + pmet_r_0887 → ADP + H+ + sedoheptulose 1,7-bisphosphate  (cytoplasm)
   Genes: PAS_chr2-1_0402

6. phosphofructokinase (s7p) (No2)
   7.7809e-07 prot_C4QXA5 + pmet_r_0887 → ADP + H+ + sedoheptulose 1,7-bisphosphate  (cytoplasm)
   Genes: PAS_chr1-4_0047

7. enolase (No1)
   2-phospho-D-glyceric acid + 1.2077e-06 prot_C4R3H8 → H2O + phosphoenolpyruvate  (cytoplasm)
   Genes: PAS_chr3_0082

8. enolase (reversible) (No1)
   H2O + phosphoenolpyruvate + 8.1531e-06 prot_C4R3H8 → 2-phospho-D-glyceric acid  (cytoplasm)
   Genes: PAS_chr3_0082

Subsystem: RNA degradation